Organism: Oryza nivara
Source: OnivaraCyc enzyme list, placed on PMN pathways by enzyme name (computationally predicted pathway/genome database)

Reaction steps:
1. an sn-glycerol 3-phosphate + H2O => an alcohol + sn-glycerol 3-phosphate + H+ (EC 3.1.4.46)
   enzyme: glycerophosphoryl diester phosphodiesterase, encoded by ONIVA01G02740, ONIVA01G36280, ONIVA02G24650, ONIVA02G19860, ONIVA12G11370, ONIVA02G08180, ONIVA11G07840, ONIVA04G13930, ONIVA04G08720, ONIVA08G24830, ONIVA04G02260, ONIVA08G21930, ONIVA08G11710, ONIVA08G11790, ONIVA03G26590, ONIVA07G20000
2. an electron-transfer quinone + sn-glycerol 3-phosphate [in] => an electron-transfer quinol + glycerone phosphate [in] (EC 1.1.5.3; location: inner membrane (sensu Gram-negative Bacteria))
   no enzyme is linked to this step in the database

Genes (16): ONIVA01G02740, ONIVA01G36280, ONIVA02G24650, ONIVA02G19860, ONIVA12G11370, ONIVA02G08180, ONIVA11G07840, ONIVA04G13930, ONIVA04G08720, ONIVA08G24830, ONIVA04G02260, ONIVA08G21930, ONIVA08G11710, ONIVA08G11790, ONIVA03G26590, ONIVA07G20000

Pathway name: glycerophosphodiester degradation

Identifier: PWY-6952
Pathway class: Glycerol Degradation
Linked pathways: glycerone phosphate -> glycolysis I (from glucose 6-phosphate)
Evidence in the reference record: experimental

Summary (from the reference record of this pathway):
Escherichia coli K12 possesses two systems the salvage of glycerophosphoryl diesters, the Glp system and the Ugp system.

In the Glp system, the glpQ gene encodes a periplasmic glycerophosphoryl diester phosphodiesterase (periplasmic GDP) which hydrolyzes deacylated phospholipids to an alcohol and sn-glycerol 3-phosphate. The latter is then transported into the cell by the GlpT transporter. Periplasmic GDP is specific for the glycerophospho- moiety of the substrate, while the alcohol can be any one of several alcohols. This provides the cell with the capability of channeling a wide variety of glycerophosphodiesters into the glpQT-encoded dissimilatory system.

In the Ugp system the diesters are hydrolyzed during transport at the cytoplasmic side of the inner membrane to sn-glycerol 3-phosphate and an alcohol by a cytoplasmic GDP, an enzyme encoded by the ugpQ gene. The Ugp system is induced when the cells are starved for inorganic phospate, which is generates phosphate by the system [PMID 1851953].

In Escherichia coli sn-glycerol 3-phosphate can be further metabolized to glycerone phosphate by either of two membrane-bound enzymes, depending on the growth conditions. The presumed role of this process is the salvage of glycerol and glycerol phosphates generated by the breakdown of phospholipids and triacylglycerol. Under aerobic conditions, a homodimeric aerobic glycerol-3-P dehydrogenase (encoded by the glpD gene) is produced, which can accept either oxygen or nitrate as the electron acceptor [PMID 340460]. Under anaerobic conditions, a different glycerol-3-P dehydrogenase is preferentially expressed. This tri-heteromeric protein complex, which is encoded by the glpACB operon, channels the electrons from sn-glycerol 3-phosphate to either fumarate or nitrate [PMID 3286606].
